Coenzyme metabolism > chlorophyll metabolism > chlorophyll homeostasis > regulatory protein (BCM)
Chenopodium quinoa, MapMan bin assignment (MapMan store resource 546)

Identifier: 7.13.3.1
Parent bin: Coenzyme metabolism > chlorophyll metabolism > chlorophyll homeostasis

Genes assigned to this bin (3):
- aur62007285-ra
- aur62018721-ra
- aur62039713-ra
